Gibberellin biosynthesis II (early C-3 hydroxylation)

Organism: Olea europaea
Source: Plant Reactome R-OEU-1119377; GO: gibberellin biosynthetic process (GO:0009686)

Inferred computationally, by protein orthology, from the curated rice pathway; names of forms and residue numbers follow that pathway's proteins.

Parent pathway: Hormone signaling, transport, and metabolism

Steps in order:

Step 1: GA14+O2+alpha-ketoglutarate->GA37+CO2+succinate
Equation: GA14 + O2 + 2OG => GA37 + CO2 + SUCCA
Takes place in: cytosol
Where:
  GA14 = gibberellin A14
  2OG = 2-oxoglutarate(2-)
  GA37 = gibberellin A37
  SUCCA = succinate(2-)
Next: step 2

Step 2: GA37+alpha-ketoglutarate+O2->GA36+succinate+CO2+H2O
Equation: GA37 + 2OG + O2 => GA36 + SUCCA + CO2 + H2O
Takes place in: cytosol
Where:
  GA36 = gibberellin A36
Next: step 3

Step 3: GA36+O2+alpha-ketoglutarate->GA4+succinate+CO2
Equation: GA36 + O2 + 2OG => GA4 + SUCCA + CO2
Takes place in: cytosol
Where:
  GA4 = gibberellin A4